Organism: Candidatus Providencia siddallii. Proteins placed by automatic annotation (unreviewed entries).

Sub-pathway: glutaryl-CoA from L-lysine
Step 6 of 6: dihydrolipoyllysine-residue succinyltransferase (EC 2.3.1.61). Genes: sucB (SOFFGTOCOR_0567, A0A0M6W873)
  N(6)-[(R)-dihydrolipoyl]-L-lysyl-[protein] + succinyl-CoA = N(6)-[(R)-S(8)-succinyldihydrolipoyl]-L-lysyl-[protein] + CoA [RHEA:15213]

Pathway: L-lysine degradation via saccharopine pathway (amino-acid degradation) in Candidatus Providencia siddallii.
